# Chlorocyclohexane and chlorobenzene degradation - Tropicibacter oceani
KEGG pathway try00361
Organism: Tropicibacter oceani (Prokaryotes > Bacteria > Alphaproteobacteria > Tropicibacter)
Derived from the reference map by orthology, which does not show that the pathway is active here.
Class: Metabolism > Xenobiotics biodegradation and metabolism

[Reactions]
  Chloroacetic acid => Glycolate. Chloroacetic acid + H2O <=> Glycolate + Hydrochloric acid (R05287, EC 3.8.1.2, 3.8.1.3). Catalysed by 2-haloacid dehalogenase: QF118_04825; haloacetate dehalogenase: QF118_02100.
  3-Chloro-cis,cis-muconate => Protoanemonin. 3-Chloro-cis,cis-muconate <=> Protoanemonin + Hydrochloric acid + CO2 (R05390, EC 5.5.1.1). Catalysed by muconate cycloisomerase: QF118_09360.
  4-Chlorocatechol => 5-Chloro-2-hydroxymuconic semialdehyde. 4-Chlorocatechol + Oxygen <=> 5-Chloro-2-hydroxymuconic semialdehyde (R05406, EC 1.13.11.2). Catalysed by catechol 2,3-dioxygenase: QF118_00585.
